PlantSEED subsystem: Tryptophan metabolism

Organism: Ostreococcus lucimarinus. PlantSEED functional roles with their genes and reactions; genes were assigned by protein similarity to curated Arabidopsis enzymes.

Anthranilate synthase, amidotransferase component (EC 4.1.3.27)
  genes: 38312
  L-Glutamine + Chorismate => Pyruvate + L-Glutamate + H+ + Anthranilate
Anthranilate synthase, aminase component (EC 4.1.3.27)
  genes: 87709
  L-Glutamine + Chorismate => Pyruvate + L-Glutamate + H+ + Anthranilate
Anthranilate phosphoribosyltransferase (EC 2.4.2.18)
  genes: 32105
  Anthranilate + PRPP => PPi + N-5-phosphoribosyl-anthranilate
Phosphoribosylanthranilate isomerase (EC 5.3.1.24)
  genes: 6627
  N-5-phosphoribosyl-anthranilate <=> 1-(2-carboxyphenylamino)-1-deoxyribulose 5-phosphate
Indole-3-glycerol phosphate synthase (EC 4.1.1.48)
  genes: 32358
  H+ + 1-(2-carboxyphenylamino)-1-deoxyribulose 5-phosphate => H2O + CO2 + Indoleglycerol phosphate
Tryptophan synthase beta chain (EC 4.2.1.20)
  genes: 32688
  L-Serine + indol => H2O + L-Tryptophan

Class: Amino acids

MetaCyc pathways covered: L-tryptophan biosynthesis